Organism: Lolium perenne
Source: MapMan bin assignment (PLAZA 5.0)

Genes assigned to this bin (1):
- V3.Lp_chr3_0G2026

MapMan bin: RNA processing > RNA surveillance > exosome complex > associated co-factor activities > regulatory cofactor (RST1)
Identifier: 16.4.1.2.7
Parent bin: RNA processing > RNA surveillance > exosome complex > associated co-factor activities
